One subsystem of EMBL GEMs Sulfitobacter pseudonitzschiae SMR1, a genome-scale metabolic model of Sulfitobacter pseudonitzschiae SMR1: 125 reactions and 50 genes.
The model file names no subsystems; reactions are grouped by the subsystem or pathway that their identifiers have in BiGG, VMH, KEGG or MetaCyc, so a group may be only a fragment of its pathway.

1. 3-oxoacyl-[acyl-carrier-protein] reductase (n-C4:0), EC 1.1.1.100
   Acetoacetyl-ACP + H+ + NADPH ⇌ (3R)-3-Hydroxyacyl-[acyl-carrier protein] + NADP+  (cytosol)
   Genes: WP_089419451.1 or WP_089419886.1 or WP_089421046.1 or WP_089423055.1 or WP_089423367.1

2. 3-hydroxyacyl-[acyl-carrier-protein] dehydratase (n-C4:0), EC 4.2.1.58
   (3R)-3-Hydroxyacyl-[acyl-carrier protein] → But-2-enoyl-[acyl-carrier protein] + H2O  (cytosol)
   Genes: WP_089420414.1 or WP_089420926.1

3. Enoyl-[acyl-carrier-protein] reductase (NADH) (n-C4:0), EC 2.3.1.-
   But-2-enoyl-[acyl-carrier protein] + H+ + NADH → Butyryl-ACP (n-C4:0ACP) + NAD+  (cytosol)
   Genes: WP_089420468.1

4. 3-oxoacyl-[acyl-carrier-protein] synthase (n-C6:0), EC 2.3.1.86
   Butyryl-ACP (n-C4:0ACP) + H+ + Malonyl-[acyl-carrier protein] → 3-Oxohexanoyl-[acyl-carrier protein] + Acyl carrier protein + CO2  (cytosol)
   Genes: WP_089419889.1 or WP_089420059.1 or WP_089420286.1 or WP_089420927.1

5. 3-oxoacyl-[acyl-carrier-protein] reductase (n-C6:0), EC 2.3.1.86
   3-Oxohexanoyl-[acyl-carrier protein] + H+ + NADPH ⇌ (R)-3-Hydroxyhexanoyl-[acyl-carrier protein] + NADP+  (cytosol)
   Genes: WP_089419451.1 or WP_089419886.1 or WP_089421046.1 or WP_089423055.1 or WP_089423367.1

6. 3-hydroxyacyl-[acyl-carrier-protein] dehydratase (n-C6:0), EC 4.2.1.59
   (R)-3-Hydroxyhexanoyl-[acyl-carrier protein] → H2O + Trans-Hex-2-enoyl-[acyl-carrier protein]  (cytosol)
   Genes: WP_089420414.1 or WP_089420926.1

7. Enoyl-[acyl-carrier-protein] reductase (NADH) (n-C6:0), EC 2.3.1.-
   H+ + NADH + Trans-Hex-2-enoyl-[acyl-carrier protein] → Hexanoyl-ACP (n-C6:0ACP) + NAD+  (cytosol)
   Genes: WP_089420468.1

8. 3-oxoacyl-[acyl-carrier-protein] synthase (n-C8:0), EC 2.3.1.86
   H+ + Hexanoyl-ACP (n-C6:0ACP) + Malonyl-[acyl-carrier protein] → 3-Oxooctanoyl-[acyl-carrier protein] + Acyl carrier protein + CO2  (cytosol)
   Genes: WP_089419889.1 or WP_089420059.1 or WP_089420286.1 or WP_089420927.1

9. 3-oxoacyl-[acyl-carrier-protein] reductase (n-C8:0), EC 2.3.1.86
   3-Oxooctanoyl-[acyl-carrier protein] + H+ + NADPH ⇌ (R)-3-Hydroxyoctanoyl-[acyl-carrier protein] + NADP+  (cytosol)
   Genes: WP_089419451.1 or WP_089419886.1 or WP_089421046.1 or WP_089423055.1 or WP_089423367.1

10. 3-hydroxyacyl-[acyl-carrier-protein] dehydratase (n-C8:0), EC 4.2.1.59
   (R)-3-Hydroxyoctanoyl-[acyl-carrier protein] → H2O + Trans-Oct-2-enoyl-[acyl-carrier protein]  (cytosol)
   Genes: WP_089420414.1 or WP_089420926.1

11. Enoyl-[acyl-carrier-protein] reductase (NADH) (n-C8:0), EC 2.3.1.-
   H+ + NADH + Trans-Oct-2-enoyl-[acyl-carrier protein] → NAD+ + Octanoyl-ACP (n-C8:0ACP)  (cytosol)
   Genes: WP_089420468.1

12. 3-oxoacyl-[acyl-carrier-protein] synthase (n-C10:0), EC 2.3.1.86
   H+ + Malonyl-[acyl-carrier protein] + Octanoyl-ACP (n-C8:0ACP) → 3-Oxodecanoyl-[acyl-carrier protein] + Acyl carrier protein + CO2  (cytosol)
   Genes: WP_089419889.1 or WP_089420059.1 or WP_089420286.1 or WP_089420927.1

13. 3-oxoacyl-[acyl-carrier-protein] reductase (n-C10:0), EC 2.3.1.86
   3-Oxodecanoyl-[acyl-carrier protein] + H+ + NADPH ⇌ (R)-3-Hydroxydecanoyl-[acyl-carrier protein] + NADP+  (cytosol)
   Genes: WP_089419451.1 or WP_089419886.1 or WP_089421046.1 or WP_089423055.1 or WP_089423367.1

14. 3-hydroxyacyl-[acyl-carrier-protein] dehydratase (n-C10:0), EC 4.2.1.59
   (R)-3-Hydroxydecanoyl-[acyl-carrier protein] → H2O + Trans-Dec-2-enoyl-[acyl-carrier protein]  (cytosol)
   Genes: WP_089420414.1 or WP_089420926.1

15. Enoyl-[acyl-carrier-protein] reductase (NADH) (n-C10:0), EC 2.3.1.-
   H+ + NADH + Trans-Dec-2-enoyl-[acyl-carrier protein] → Decanoyl-ACP (n-C10:0ACP) + NAD+  (cytosol)
   Genes: WP_089420468.1

16. 3-oxoacyl-[acyl-carrier-protein] synthase (n-C12:0), EC 2.3.1.86
   Decanoyl-ACP (n-C10:0ACP) + H+ + Malonyl-[acyl-carrier protein] → 3-Oxododecanoyl-[acyl-carrier protein] + Acyl carrier protein + CO2  (cytosol)
   Genes: WP_089419889.1 or WP_089420059.1 or WP_089420286.1 or WP_089420927.1

17. 3-oxoacyl-[acyl-carrier-protein] reductase (n-C12:0), EC 2.3.1.86
   3-Oxododecanoyl-[acyl-carrier protein] + H+ + NADPH ⇌ (R)-3-Hydroxydodecanoyl-[acyl-carrier protein] + NADP+  (cytosol)
   Genes: WP_089419451.1 or WP_089419886.1 or WP_089421046.1 or WP_089423055.1 or WP_089423367.1

18. 3-hydroxyacyl-[acyl-carrier-protein] dehydratase (n-C12:0), EC 4.2.1.59
   (R)-3-Hydroxydodecanoyl-[acyl-carrier protein] → H2O + Trans-Dodec-2-enoyl-[acyl-carrier protein]  (cytosol)
   Genes: WP_089420414.1 or WP_089420926.1

19. Enoyl-[acyl-carrier-protein] reductase (NADH) (n-C12:0), EC 2.3.1.-
   H+ + NADH + Trans-Dodec-2-enoyl-[acyl-carrier protein] → Dodecanoyl-ACP (n-C12:0ACP) + NAD+  (cytosol)
   Genes: WP_089420468.1

20. 3-oxoacyl-[acyl-carrier-protein] synthase (n-C14:0), EC 2.3.1.86
   Dodecanoyl-ACP (n-C12:0ACP) + H+ + Malonyl-[acyl-carrier protein] → 3-Oxotetradecanoyl-[acyl-carrier protein] + Acyl carrier protein + CO2  (cytosol)
   Genes: WP_089419889.1 or WP_089420059.1 or WP_089420286.1 or WP_089420927.1

21. 3-oxoacyl-[acyl-carrier-protein] reductase (n-C14:0), EC 2.3.1.86
   3-Oxotetradecanoyl-[acyl-carrier protein] + H+ + NADPH ⇌ (R)-3-Hydroxytetradecanoyl-[acyl-carrier protein] + NADP+  (cytosol)
   Genes: WP_089419451.1 or WP_089419886.1 or WP_089421046.1 or WP_089423055.1 or WP_089423367.1

22. 3-hydroxyacyl-[acyl-carrier-protein] dehydratase (n-C14:0), EC 4.2.1.59
   (R)-3-Hydroxytetradecanoyl-[acyl-carrier protein] → H2O + Trans-Tetradec-2-enoyl-[acyl-carrier protein]  (cytosol)
   Genes: WP_089420414.1 or WP_089420926.1

23. Enoyl-[acyl-carrier-protein] reductase (NADH) (n-C14:0), EC 2.3.1.-
   H+ + NADH + Trans-Tetradec-2-enoyl-[acyl-carrier protein] → Myristoyl-ACP (n-C14:0ACP) + NAD+  (cytosol)
   Genes: WP_089420468.1

24. 3-oxoacyl-[acyl-carrier-protein] synthase (n-C16:0), EC 2.3.1.86
   H+ + Malonyl-[acyl-carrier protein] + Myristoyl-ACP (n-C14:0ACP) → 3-Oxohexadecanoyl-[acyl-carrier protein] + Acyl carrier protein + CO2  (cytosol)
   Genes: WP_089419889.1 or WP_089420059.1 or WP_089420286.1 or WP_089420927.1

25. 3-oxoacyl-[acyl-carrier-protein] reductase (n-C16:0), EC 2.3.1.86
   3-Oxohexadecanoyl-[acyl-carrier protein] + H+ + NADPH ⇌ R-3-hydroxypalmitoyl-[acyl-carrier protein] + NADP+  (cytosol)
   Genes: WP_089419451.1 or WP_089419886.1 or WP_089421046.1 or WP_089423055.1 or WP_089423367.1

26. 3-hydroxyacyl-[acyl-carrier-protein] dehydratase (n-C16:0), EC 4.2.1.59
   R-3-hydroxypalmitoyl-[acyl-carrier protein] → H2O + Trans-Hexadec-2-enoyl-[acyl-carrier protein]  (cytosol)
   Genes: WP_089420414.1 or WP_089420926.1

27. Enoyl-[acyl-carrier-protein] reductase (NADH) (n-C16:0), EC 1.3.1.9
   H+ + NADH + Trans-Hexadec-2-enoyl-[acyl-carrier protein] → NAD+ + Palmitoyl-ACP (n-C16:0ACP)  (cytosol)
   Genes: WP_089420468.1

28. 3-oxoacyl-[acyl-carrier-protein] synthase (n-C18:0), EC 2.3.1.41
   H+ + Malonyl-[acyl-carrier protein] + Palmitoyl-ACP (n-C16:0ACP) → 3-Oxooctadecanoyl-[acyl-carrier protein] + Acyl carrier protein + CO2  (cytosol)
   Genes: WP_089419889.1 or WP_089420059.1 or WP_089420286.1 or WP_089420927.1

29. 3-oxoacyl-[acyl-carrier-protein] reductase (n-C18:0), EC 1.1.1.100
   3-Oxooctadecanoyl-[acyl-carrier protein] + H+ + NADPH ⇌ (R)-3-Hydroxyoctadecanoyl-[acyl-carrier protein] + NADP+  (cytosol)
   Genes: WP_089419451.1 or WP_089419886.1 or WP_089421046.1 or WP_089423055.1 or WP_089423367.1

30. 3-hydroxyacyl-[acyl-carrier-protein] dehydratase (n-C18:0), EC 4.2.1.61
   (R)-3-Hydroxyoctadecanoyl-[acyl-carrier protein] → H2O + Trans-octadec-2-enoyl-[acyl-carrier protein]  (cytosol)
   Genes: WP_089420414.1 or WP_089420926.1

31. Enoyl-[acyl-carrier-protein] reductase (NADH) (n-C18:0), EC 1.3.1.9
   H+ + NADH + Trans-octadec-2-enoyl-[acyl-carrier protein] → NAD+ + Octadecanoyl-ACP (n-C18:0ACP)  (cytosol)
   Genes: WP_089420468.1

32. Enoyl-[acyl-carrier-protein] reductase (NADPH) (n-C18:0), EC 1.3.1.10
   H+ + NADPH + Trans-octadec-2-enoyl-[acyl-carrier protein] → NADP+ + Octadecanoyl-ACP (n-C18:0ACP)  (cytosol)
   Genes: WP_089420468.1

33. Acyl-[acyl-carrier-protein] synthetase  (n-C14:1), EC 6.2.1.20
   Acyl carrier protein + ATP + Tetradecenoate (n-C14:1) → AMP + Diphosphate + Cis-tetradec-7-enoyl-[acyl-carrier protein] (n-C14:1)  (cytosol)

34. 3-oxoacyl-[acyl-carrier-protein] synthase (n-C16:1), EC 2.3.1.41
   H+ + Malonyl-[acyl-carrier protein] + Cis-tetradec-7-enoyl-[acyl-carrier protein] (n-C14:1) → 3-oxo-cis-palm-9-eoyl-[acyl-carrier protein] + Acyl carrier protein + CO2  (cytosol)
   Genes: WP_089419889.1 or WP_089420059.1 or WP_089420286.1 or WP_089420927.1

35. 3-oxoacyl-[acyl-carrier-protein] reductase (n-C16:1), EC 1.1.1.100
   3-oxo-cis-palm-9-eoyl-[acyl-carrier protein] + H+ + NADPH → (R)-3-hydroxy-cis-palm-9-eoyl-[acyl-carrier protein] + NADP+  (cytosol)
   Genes: WP_089419451.1 or WP_089419886.1 or WP_089421046.1 or WP_089423055.1 or WP_089423367.1

36. 3-hydroxyacyl-[acyl-carrier-protein] dehydratase (n-C16:1), EC 4.2.1.61
   (R)-3-hydroxy-cis-palm-9-eoyl-[acyl-carrier protein] → H2O + Trans-3-cis-9-palmitoleoyl-[acyl-carrier protein]  (cytosol)
   Genes: WP_089420414.1 or WP_089420926.1

37. Enoyl-[acyl-carrier-protein] reductase (NADH) (n-C16:1), EC 1.3.1.9
   H+ + NADH + Trans-3-cis-9-palmitoleoyl-[acyl-carrier protein] → Cis-hexadec-9-enoyl-[acyl-carrier protein] (n-C16:1) + NAD+  (cytosol)
   Genes: WP_089420468.1

38. 3-oxoacyl-[acyl-carrier-protein] synthase (n-C18:1), EC 2.3.1.179
   H+ + Cis-hexadec-9-enoyl-[acyl-carrier protein] (n-C16:1) + Malonyl-[acyl-carrier protein] → 3-oxo-cis-vacc-11-enoyl-[acyl-carrier protein] + Acyl carrier protein + CO2  (cytosol)
   Genes: WP_089419889.1 or WP_089420059.1 or WP_089420286.1 or WP_089420927.1

39. 3-oxoacyl-[acyl-carrier-protein] reductase (n-C18:1), EC 1.1.1.100
   3-oxo-cis-vacc-11-enoyl-[acyl-carrier protein] + H+ + NADPH → (R)-3-hydroxy-cis-vacc-11-enoyl-[acyl-carrier protein] + NADP+  (cytosol)
   Genes: WP_089419451.1 or WP_089419886.1 or WP_089421046.1 or WP_089423055.1 or WP_089423367.1

40. 3-hydroxyacyl-[acyl-carrier-protein] dehydratase (n-C18:1), EC 4.2.1.61
   (R)-3-hydroxy-cis-vacc-11-enoyl-[acyl-carrier protein] → H2O + Trans-3-cis-11-vacceoyl-[acyl-carrier protein]  (cytosol)
   Genes: WP_089420414.1 or WP_089420926.1

41. Enoyl-[acyl-carrier-protein] reductase (NADH) (n-C18:1), EC 1.3.1.9
   H+ + NADH + Trans-3-cis-11-vacceoyl-[acyl-carrier protein] → NAD+ + Cis-octadec-11-enoyl-[acyl-carrier protein] (n-C18:1)  (cytosol)
   Genes: WP_089420468.1

42. Enoyl-[acyl-carrier-protein] reductase (NADPH) (n-C18:1), EC 1.3.1.10
   H+ + NADPH + Trans-3-cis-11-vacceoyl-[acyl-carrier protein] → NADP+ + Cis-octadec-11-enoyl-[acyl-carrier protein] (n-C18:1)  (cytosol)
   Genes: WP_089420468.1

43. Acyl-[acyl-carrier-protein] synthetase  (n-C18:0), EC 6.2.1.20
   Acyl carrier protein + ATP + Octadecanoate (n-C18:0) → AMP + Octadecanoyl-ACP (n-C18:0ACP) + Diphosphate  (cytosol)

44. Acyl-[acyl-carrier-protein] synthetase  (n-C12:0), EC 6.2.1.
   Acyl carrier protein + ATP + Dodecanoate (n-C12:0) → AMP + Dodecanoyl-ACP (n-C12:0ACP) + Diphosphate  (cytosol)

45. Acyl-[acyl-carrier-protein] synthetase  (n-C10:0), EC 6.2.1.20
   Acyl carrier protein + ATP + Decanoate (n-C10:0) → AMP + Decanoyl-ACP (n-C10:0ACP) + Diphosphate  (cytosol)

46. Enoyl-[acyl-carrier-protein] reductase (NADPH) (n-C16:1), EC 1.3.1.10
   H+ + NADPH + Trans-3-cis-9-palmitoleoyl-[acyl-carrier protein] → Cis-hexadec-9-enoyl-[acyl-carrier protein] (n-C16:1) + NADP+  (cytosol)
   Genes: WP_089420468.1

47. Enoyl-[acyl-carrier-protein] reductase (NADPH) (n-C16:0), EC 1.3.1.10
   H+ + NADPH + Trans-Hexadec-2-enoyl-[acyl-carrier protein] → NADP+ + Palmitoyl-ACP (n-C16:0ACP)  (cytosol)
   Genes: WP_089420468.1

48. Enoyl-[acyl-carrier-protein] reductase (NADPH) (n-C14:0), EC 2.3.1.86
   H+ + NADPH + Trans-Tetradec-2-enoyl-[acyl-carrier protein] → Myristoyl-ACP (n-C14:0ACP) + NADP+  (cytosol)
   Genes: WP_089420468.1

49. Enoyl-[acyl-carrier-protein] reductase (NADPH) (n-C12:0), EC 2.3.1.86
   H+ + NADPH + Trans-Dodec-2-enoyl-[acyl-carrier protein] → Dodecanoyl-ACP (n-C12:0ACP) + NADP+  (cytosol)
   Genes: WP_089420468.1

50. Enoyl-[acyl-carrier-protein] reductase (NADPH) (n-C10:0), EC 2.3.1.86
   H+ + NADPH + Trans-Dec-2-enoyl-[acyl-carrier protein] → Decanoyl-ACP (n-C10:0ACP) + NADP+  (cytosol)
   Genes: WP_089420468.1

51. Trans-2-decenoyl-ACP isomerase
   Trans-Dec-2-enoyl-[acyl-carrier protein] ⇌ Cis-dec-3-enoyl-[acyl-carrier protein] (n-C10:1)  (cytosol)
   Genes: WP_089420414.1 or WP_089420926.1

52. 3-oxoacyl-[acyl-carrier-protein] synthase (n-C12:1), EC 2.3.1.41
   Cis-dec-3-enoyl-[acyl-carrier protein] (n-C10:1) + H+ + Malonyl-[acyl-carrier protein] → 3-oxo-cis-dodec-5-enoyl-[acyl-carrier protein] + Acyl carrier protein + CO2  (cytosol)
   Genes: WP_089419889.1 or WP_089420059.1 or WP_089420286.1 or WP_089420927.1

53. 3-oxoacyl-[acyl-carrier-protein] reductase (n-C12:1), EC 1.1.1.100
   3-oxo-cis-dodec-5-enoyl-[acyl-carrier protein] + H+ + NADPH → (R)-3-hydroxy-cis-dodec-5-enoyl-[acyl-carrier protein] + NADP+  (cytosol)
   Genes: WP_089419451.1 or WP_089419886.1 or WP_089421046.1 or WP_089423055.1 or WP_089423367.1

54. 3-hydroxyacyl-[acyl-carrier-protein] dehydratase (n-C12:1), EC 4.2.1.61
   (R)-3-hydroxy-cis-dodec-5-enoyl-[acyl-carrier protein] → H2O + Trans-3-cis-5-dodecenoyl-[acyl-carrier protein]  (cytosol)
   Genes: WP_089420414.1 or WP_089420926.1

55. Enoyl-[acyl-carrier-protein] reductase (NADH) (n-C12:1), EC 1.3.1.9
   H+ + NADH + Trans-3-cis-5-dodecenoyl-[acyl-carrier protein] → Cis-dodec-5-enoyl-[acyl-carrier protein] (n-C12:1) + NAD+  (cytosol)
   Genes: WP_089420468.1

56. 3-oxoacyl-[acyl-carrier-protein] synthase (n-C14:1), EC 2.3.1.41
   Cis-dodec-5-enoyl-[acyl-carrier protein] (n-C12:1) + H+ + Malonyl-[acyl-carrier protein] → 3-oxo-cis-myristol-7-eoyl-[acyl-carrier protein] + Acyl carrier protein + CO2  (cytosol)
   Genes: WP_089419889.1 or WP_089420059.1 or WP_089420286.1 or WP_089420927.1

57. 3-oxoacyl-[acyl-carrier-protein] reductase (n-C14:1), EC 1.1.1.100
   3-oxo-cis-myristol-7-eoyl-[acyl-carrier protein] + H+ + NADPH → (R)-3-hydroxy-cis-myristol-7-eoyl-[acyl-carrier protein] + NADP+  (cytosol)
   Genes: WP_089419451.1 or WP_089419886.1 or WP_089421046.1 or WP_089423055.1 or WP_089423367.1

58. 3-hydroxyacyl-[acyl-carrier-protein] dehydratase (n-C14:1), EC 4.2.1.61
   (R)-3-hydroxy-cis-myristol-7-eoyl-[acyl-carrier protein] → H2O + Trans-3-cis-7-myristoleoyl-[acyl-carrier protein]  (cytosol)
   Genes: WP_089420414.1 or WP_089420926.1

59. Enoyl-[acyl-carrier-protein] reductase (NADH) (n-C14:1), EC 1.3.1.9
   H+ + NADH + Trans-3-cis-7-myristoleoyl-[acyl-carrier protein] → NAD+ + Cis-tetradec-7-enoyl-[acyl-carrier protein] (n-C14:1)  (cytosol)
   Genes: WP_089420468.1

60. Enoyl-[acyl-carrier-protein] reductase (NADPH) (n-C14:1), EC 1.3.1.10
   H+ + NADPH + Trans-3-cis-7-myristoleoyl-[acyl-carrier protein] → NADP+ + Cis-tetradec-7-enoyl-[acyl-carrier protein] (n-C14:1)  (cytosol)
   Genes: WP_089420468.1

61. Enoyl-[acyl-carrier-protein] reductase (NADPH) (n-C12:1), EC 1.3.1.10
   H+ + NADPH + Trans-3-cis-5-dodecenoyl-[acyl-carrier protein] → Cis-dodec-5-enoyl-[acyl-carrier protein] (n-C12:1) + NADP+  (cytosol)
   Genes: WP_089420468.1

62. Enoyl-[acyl-carrier-protein] reductase (NADPH) (n-C8:0), EC 2.3.1.86
   H+ + NADPH + Trans-Oct-2-enoyl-[acyl-carrier protein] → NADP+ + Octanoyl-ACP (n-C8:0ACP)  (cytosol)
   Genes: WP_089420468.1

63. Enoyl-[acyl-carrier-protein] reductase (NADPH) (n-C6:0), EC 2.3.1.86
   H+ + NADPH + Trans-Hex-2-enoyl-[acyl-carrier protein] → Hexanoyl-ACP (n-C6:0ACP) + NADP+  (cytosol)
   Genes: WP_089420468.1

64. Enoyl-[acyl-carrier-protein] reductase (NADPH) (n-C4:0), EC 2.3.1.86
   But-2-enoyl-[acyl-carrier protein] + H+ + NADPH → Butyryl-ACP (n-C4:0ACP) + NADP+  (cytosol)
   Genes: WP_089420468.1

65. D-alanine-D-alanine ligase (reversible), EC 6.3.2.4
   2 D-Alanine + ATP ⇌ ADP + D-Alanyl-D-alanine + H+ + Phosphate  (cytosol)
   Genes: WP_089420606.1

66. UDP-N-acetylmuramoyl-L-alanyl-D-glutamyl-meso-2,6-diaminopimeloyl-D-alanyl-D-alanine synthetase, EC 6.3.2.10
   D-Alanyl-D-alanine + ATP + UDP-N-acetylmuramoyl-L-alanyl-D-gamma-glutamyl-meso-2,6-diaminopimelate → ADP + H+ + Phosphate + UDP-N-acetylmuramoyl-L-alanyl-D-glutamyl-meso-2,6-diaminopimeloyl-D-alanyl-D-alanine  (cytosol)
   Genes: WP_089420617.1

67. Phospho-N-acetylmuramoyl-pentapeptide-transferase (meso-2,6-diaminopimelate), EC 2.7.8.13
   Undecaprenyl phosphate + UDP-N-acetylmuramoyl-L-alanyl-D-glutamyl-meso-2,6-diaminopimeloyl-D-alanyl-D-alanine → Undecaprenyl-diphospho-N-acetylmuramoyl-L-alanyl-D-glutamyl-meso-2,6-diaminopimeloyl-D-alanyl-D-alanine + UMP  (cytosol)
   Genes: WP_089420616.1

68. UDP-N-acetylglucosamine-N-acetylmuramyl-(pentapeptide)pyrophosphoryl-undecaprenol N-acetylglucosamine transferase, EC 2.4.1.227
   UDP-N-acetyl-D-glucosamine + Undecaprenyl-diphospho-N-acetylmuramoyl-L-alanyl-D-glutamyl-meso-2,6-diaminopimeloyl-D-alanyl-D-alanine → H+ + Undecaprenyl-diphospho-N-acetylmuramoyl-(N-acetylglucosamine)-L-ala-D-glu-meso-2,6-diaminopimeloyl-D-ala-D-ala + UDP  (cytosol)
   Genes: WP_089420612.1

69. Fatty-acid-CoA ligase (decanoate transport via vectoral Co-A coupling)
   ATP [cytosol] + CoA [cytosol] + Decanoate (n-C10:0) [periplasm] + H+ [periplasm] → AMP [cytosol] + Decanoyl-CoA (n-C10:0CoA) [cytosol] + H+ [cytosol] + Diphosphate [cytosol]
   Genes: WP_067296559.1 or WP_089419786.1 or WP_089420554.1 or WP_089421073.1 or WP_089422405.1 or WP_089423007.1 or WP_089423361.1

70. Fatty-acid-CoA thioesterase (decanoate), EC 3.1.2.2
   Decanoyl-CoA (n-C10:0CoA) + H2O → CoA + Decanoate (n-C10:0) + H+  (cytosol)
   Genes: WP_089420266.1

71. Fatty-acid-CoA ligase (dodecanoate transport via vectoral Co-A coupling)
   ATP [cytosol] + CoA [cytosol] + Dodecanoate (n-C12:0) [periplasm] + H+ [periplasm] → AMP [cytosol] + Dodecanoyl-CoA (n-C12:0CoA) [cytosol] + H+ [cytosol] + Diphosphate [cytosol]
   Genes: WP_067296559.1 or WP_089419786.1 or WP_089420554.1 or WP_089421073.1 or WP_089422405.1 or WP_089423007.1 or WP_089423361.1

72. Fatty-acid-CoA thioesterase (dodecanoate), EC 3.1.2.2
   Dodecanoyl-CoA (n-C12:0CoA) + H2O → CoA + Dodecanoate (n-C12:0) + H+  (cytosol)
   Genes: WP_089420266.1

73. Fatty-acid-CoA ligase (tetradecanoate transport via vectoral Co-A coupling)
   ATP [cytosol] + CoA [cytosol] + H+ [periplasm] + Tetradecanoate (n-C14:0) [periplasm] → AMP [cytosol] + H+ [cytosol] + Diphosphate [cytosol] + Tetradecanoyl-CoA (n-C14:0CoA) [cytosol]
   Genes: WP_067296559.1 or WP_089419786.1 or WP_089420554.1 or WP_089421073.1 or WP_089422405.1 or WP_089423007.1 or WP_089423361.1

74. Fatty-acid-CoA thioesterase (tetradecanoate), EC 3.1.2.2
   H2O + Tetradecanoyl-CoA (n-C14:0CoA) → CoA + H+ + Tetradecanoate (n-C14:0)  (cytosol)
   Genes: WP_089420266.1

75. Fatty-acid-CoA ligase (tetradecenoate transport via vectoral Co-A coupling)
   ATP [cytosol] + CoA [cytosol] + H+ [periplasm] + Tetradecenoate (n-C14:1) [periplasm] → AMP [cytosol] + H+ [cytosol] + Diphosphate [cytosol] + Tetradecenoyl-CoA (n-C14:1CoA) [cytosol]
   Genes: WP_067296559.1 or WP_089419786.1 or WP_089421073.1 or WP_089423007.1 or WP_089423361.1

76. Fatty-acid-CoA thioesterase (tetradecenoate)
   H2O + Tetradecenoyl-CoA (n-C14:1CoA) → CoA + H+ + Tetradecenoate (n-C14:1)  (cytosol)
   Genes: WP_089420266.1

77. Fatty-acid-CoA ligase (hexadecanoate transport via vectoral Co-A coupling)
   ATP [cytosol] + CoA [cytosol] + H+ [periplasm] + Hexadecanoate (n-C16:0) [periplasm] → AMP [cytosol] + H+ [cytosol] + Palmitoyl-CoA (n-C16:0CoA) [cytosol] + Diphosphate [cytosol]
   Genes: WP_067296559.1 or WP_089419786.1 or WP_089420554.1 or WP_089421073.1 or WP_089422405.1 or WP_089423007.1 or WP_089423361.1

78. Fatty-acid-CoA thioesterase (hexadecanoate), EC 3.1.2.22
   H2O + Palmitoyl-CoA (n-C16:0CoA) → CoA + H+ + Hexadecanoate (n-C16:0)  (cytosol)
   Genes: WP_089420266.1

79. Fatty-acid-CoA ligase (hexadecenoate transport via vectoral Co-A coupling)
   ATP [cytosol] + CoA [cytosol] + H+ [periplasm] + Hexadecenoate (n-C16:1) [periplasm] → AMP [cytosol] + H+ [cytosol] + Hexadecenoyl-CoA (n-C16:1CoA) [cytosol] + Diphosphate [cytosol]
   Genes: WP_067296559.1 or WP_089419786.1 or WP_089421073.1 or WP_089423007.1 or WP_089423361.1

80. Fatty-acid-CoA thioesterase (hexadecenoate)
   H2O + Hexadecenoyl-CoA (n-C16:1CoA) → CoA + H+ + Hexadecenoate (n-C16:1)  (cytosol)
   Genes: WP_089420266.1

81. Fatty-acid-CoA ligase (octadecanoate transport via vectoral Co-A coupling)
   ATP [cytosol] + CoA [cytosol] + H+ [periplasm] + Octadecanoate (n-C18:0) [periplasm] → AMP [cytosol] + H+ [cytosol] + Diphosphate [cytosol] + Stearoyl-CoA (n-C18:0CoA) [cytosol]
   Genes: WP_067296559.1 or WP_089419786.1 or WP_089421073.1 or WP_089423007.1 or WP_089423361.1

82. Fatty-acid-CoA thioesterase (octadecanoate), EC 3.1.2.2
   H2O + Stearoyl-CoA (n-C18:0CoA) → CoA + H+ + Octadecanoate (n-C18:0)  (cytosol)
   Genes: WP_089420266.1

83. Fatty-acid-CoA ligase (octadecenoate transport via vectoral Co-A coupling)
   ATP [cytosol] + CoA [cytosol] + H+ [periplasm] + Octadecenoate (n-C18:1) [periplasm] → AMP [cytosol] + H+ [cytosol] + Octadecenoyl-CoA (n-C18:1CoA) [cytosol] + Diphosphate [cytosol]
   Genes: WP_067296559.1 or WP_089419786.1 or WP_089421073.1 or WP_089423007.1 or WP_089423361.1

84. Fatty-acid-CoA thioesterase (octadecenoate)
   H2O + Octadecenoyl-CoA (n-C18:1CoA) → CoA + H+ + Octadecenoate (n-C18:1)  (cytosol)
   Genes: WP_089420266.1

85. Fatty-acid-CoA ligase (hexanoate transport via vectoral Co-A coupling)
   ATP [cytosol] + CoA [cytosol] + H+ [periplasm] + Hexanoate (n-C6:0) [periplasm] → AMP [cytosol] + H+ [cytosol] + Hexanoyl-CoA (n-C6:0CoA) [cytosol] + Diphosphate [cytosol]
   Genes: WP_067296559.1 or WP_089419786.1 or WP_089420554.1 or WP_089421073.1 or WP_089422405.1 or WP_089423007.1 or WP_089423361.1

86. Fatty-acid-CoA thioesterase (hexanoate)
   H2O + Hexanoyl-CoA (n-C6:0CoA) → CoA + H+ + Hexanoate (n-C6:0)  (cytosol)
   Genes: WP_089420266.1

87. Fatty-acid-CoA ligase (octanoate transport via vectoral Co-A coupling)
   ATP [cytosol] + CoA [cytosol] + H+ [periplasm] + Octanoate (n-C8:0) [periplasm] → AMP [cytosol] + H+ [cytosol] + Octanoyl-CoA (n-C8:0CoA) [cytosol] + Diphosphate [cytosol]
   Genes: WP_067296559.1 or WP_089419786.1 or WP_089420554.1 or WP_089421073.1 or WP_089422405.1 or WP_089423007.1 or WP_089423361.1

88. Fatty-acid-CoA thioesterase (octanoate)
   H2O + Octanoyl-CoA (n-C8:0CoA) → CoA + H+ + Octanoate (n-C8:0)  (cytosol)
   Genes: WP_089420266.1

89. Glucosamine-1-phosphate N-acetyltransferase, EC 2.3.1.157
   Acetyl-CoA + D-Glucosamine 1-phosphate → N-Acetyl-D-glucosamine 1-phosphate + CoA + H+  (cytosol)
   Genes: WP_089420561.1 or WP_089423402.1

90. UDP-N-acetylglucosamine diphosphorylase, EC 2.7.7.23
   N-Acetyl-D-glucosamine 1-phosphate + H+ + UTP → Diphosphate + UDP-N-acetyl-D-glucosamine  (cytosol)
   Genes: WP_089420561.1 or WP_089423402.1

91. UDP-N-acetylglucosamine 1-carboxyvinyltransferase, EC 2.5.1.7
   Phosphoenolpyruvate + UDP-N-acetyl-D-glucosamine → Phosphate + UDP-N-acetyl-3-O-(1-carboxyvinyl)-D-glucosamine  (cytosol)
   Genes: WP_089419166.1

92. UDP-N-acetylenolpyruvoylglucosamine reductase, EC 1.3.1.98
   H+ + NADPH + UDP-N-acetyl-3-O-(1-carboxyvinyl)-D-glucosamine → NADP+ + UDP-N-acetylmuramate  (cytosol)
   Genes: WP_089420607.1

93. UDP-N-acetylmuramoyl-L-alanine synthetase, EC 6.3.2.8
   L-Alanine + ATP + UDP-N-acetylmuramate → ADP + H+ + Phosphate + UDP-N-acetylmuramoyl-L-alanine  (cytosol)
   Genes: WP_089420611.1

94. UDP-N-acetylmuramoyl-L-alanyl-D-glutamate synthetase, EC 6.3.2.9
   ATP + D-Glutamate + UDP-N-acetylmuramoyl-L-alanine → ADP + H+ + Phosphate + UDP-N-acetylmuramoyl-L-alanyl-D-glutamate  (cytosol)
   Genes: WP_089420615.1

95. UDP-N-acetylmuramoyl-L-alanyl-D-glutamyl-meso-2,6-diaminopimelate synthetase, EC 6.3.2.13
   Meso-2,6-Diaminoheptanedioate + ATP + UDP-N-acetylmuramoyl-L-alanyl-D-glutamate → ADP + H+ + Phosphate + UDP-N-acetylmuramoyl-L-alanyl-D-gamma-glutamyl-meso-2,6-diaminopimelate  (cytosol)
   Genes: WP_089420618.1

96. Alpha-D-glucose cytidylyltransferase, EC 2.7.7.33
   CTP + D-Glucose 1-phosphate + H+ ⇌ Diphosphate + CDP-glucose  (cytosol)

97. CDP glucose 4 6 dehydratase, EC 4.2.1.45
   CDP-glucose → H2O + CDP-4-dehydro-6-deoxy-D-glucose  (cytosol)

98. CDP 4 dehydro 6 deoxyglucose reductase
   H+ + NADH + CDP-4-dehydro-6-deoxy-D-glucose → H2O + NAD+ + CDP-4-dehydro-3-6-dideoxy-D-glucose  (cytosol)

99. CDP abequose synthase
   H+ + NADH + CDP-4-dehydro-3-6-dideoxy-D-glucose → NAD+ + CDP-abequose  (cytosol)

100. Abequosyl transferase
   CDP-abequose + Undecaprenyl diphosphate galactose-rhamnose-mannose → CDP + H+ + Undecaprenyl diphosphate galactose-rhamnose-mannose-abequose  (cytosol)

101. O-antigen Acetyl-Transferase
   Acetyl-CoA + Undecaprenyl diphosphate galactose-rhamnose-mannose-abequose → CoA + Undecaprenyl diphosphate galactose-rhamnose-mannose-abequose-acetyl  (cytosol)

102. Glucose-1-phosphate thymidylyltransferase, EC 2.7.7.24
   DTTP + D-Glucose 1-phosphate + H+ → DTDPglucose + Diphosphate  (cytosol)
   Genes: WP_089422786.1

103. DTDPglucose 4,6-dehydratase, EC 4.2.1.46
   DTDPglucose → DTDP-4-dehydro-6-deoxy-D-glucose + H2O  (cytosol)
   Genes: WP_089419433.1 or WP_089421895.1 or WP_089422652.1 or WP_089422785.1

104. DTDP-4-dehydrorhamnose 3,5-epimerase, EC 5.1.3.13
   DTDP-4-dehydro-6-deoxy-D-glucose → DTDP-4-dehydro-6-deoxy-L-mannose  (cytosol)
   Genes: WP_089422784.1

105. DTDP-4-dehydrorhamnose reductase, EC 1.1.1.133
   DTDP-4-dehydro-6-deoxy-L-mannose + H+ + NADPH → DTDP-L-rhamnose + NADP+  (cytosol)

106. Rhamnosyl transferase
   DTDP-L-rhamnose + Undecaprenyl diphosphate galactose → DTDP + H+ + Undecaprenyl diphosphate galactose-rhamnose  (cytosol)

107. Mannosyl transferase
   GDP-D-mannose + Undecaprenyl diphosphate galactose-rhamnose → GDP + H+ + Undecaprenyl diphosphate galactose-rhamnose-mannose  (cytosol)

108. UTP-glucose-1-phosphate uridylyltransferase (irreversible), EC 2.7.7.9
   D-Glucose 1-phosphate + H+ + UTP → Diphosphate + UDPglucose  (cytosol)
   Genes: WP_089421641.1

109. UDPglucose 6-dehydrogenase, EC 1.1.1.22
   H2O + 2 NAD+ + UDPglucose → 3 H+ + 2 NADH + UDP-D-glucuronate  (cytosol)
   Genes: WP_089421801.1

110. Glutamine-fructose-6-phosphate transaminase, EC 2.6.1.16
   D-Fructose 6-phosphate + L-Glutamine → D-Glucosamine 6-phosphate + L-Glutamate  (cytosol)
   Genes: WP_089420562.1 or WP_089422790.1

111. Phosphoglucosamine mutase, EC 5.4.2.10
   D-Glucosamine 1-phosphate ⇌ D-Glucosamine 6-phosphate  (cytosol)
   Genes: WP_089419703.1

112. Glutamate racemase, EC 5.1.1.3
   D-Glutamate ⇌ L-Glutamate  (cytosol)
   Genes: WP_089420492.1

113. Myo-inositol 1-phosphatase, EC 3.1.3.25
   H2O + 1D-myo-Inositol 1-phosphate → Myo-Inositol + Phosphate  (cytosol)
   Genes: WP_089419519.1 or WP_089420738.1 or WP_089421509.1

114. Murein polymerizing transglycosylase
   2 Undecaprenyl-diphospho-N-acetylmuramoyl-(N-acetylglucosamine)-L-ala-D-glu-meso-2,6-diaminopimeloyl-D-ala-D-ala → 2 H+ + Two linked disacharide pentapeptide murein units (uncrosslinked, middle of chain) + 2 Undecaprenyl diphosphate  (extracellular space)
   Genes: WP_089422383.1

115. Murein crosslinking transpeptidase 1A:(A2pm->D-ala) (periplasm)
   Two linked disacharide pentapeptide murein units (uncrosslinked, middle of chain) → D-Alanine + Two disacharide linked murein units, pentapeptide crosslinked tetrapeptide (A2pm->D-ala) (middle of chain)  (extracellular space)
   Genes: WP_089422383.1

116. Murein crosslinking transpeptidase 1B:(A2pm->A2pm) (periplasm)
   Two linked disacharide pentapeptide murein units (uncrosslinked, middle of chain) → D-Alanyl-D-alanine + Two disacharide linked murein units, pentapeptide corsslinked tripeptide (A2pm->A2pm) (middle of chain)  (extracellular space)
   Genes: WP_089422383.1

117. Murein polymerizing transglycosylase 2 (three linked units)
   Two linked disacharide pentapeptide murein units (uncrosslinked, middle of chain) + Undecaprenyl-diphospho-N-acetylmuramoyl-(N-acetylglucosamine)-L-ala-D-glu-meso-2,6-diaminopimeloyl-D-ala-D-ala → H+ + Three linked disacharide pentapeptide murein units (uncrosslinked, middle of chain) + Undecaprenyl diphosphate  (extracellular space)
   Genes: WP_089422383.1

118. Murein crosslinking transpeptidase 1A:(A2pm->D-ala) (periplasm)
   Three linked disacharide pentapeptide murein units (uncrosslinked, middle of chain) → 2 D-Alanine + Three disacharide linked murein units (pentapeptide crosslinked tetrapeptide (A2pm->D-ala) tetrapeptide corsslinked tetrapeptide (A2pm->D-ala)) (middle of chain)  (extracellular space)
   Genes: WP_089422383.1

119. Undecaprenyl-diphosphatase (periplasm)
   H2O + Undecaprenyl diphosphate → H+ + Phosphate + Undecaprenyl phosphate  (extracellular space)
   Genes: WP_089421621.1

120. Phospholipase A (phosphatidylglycerol)
   H2O + 0.02 Phosphatidylglycerol (Ecoli) → H+ + 0.36 Hexadecanoate (n-C16:0) + 0.07 Hexadecenoate (n-C16:1) + 0.5 Octadecenoate (n-C18:1) + 0.02 Tetradecanoate (n-C14:0) + 0.05 Tetradecenoate (n-C14:1) + 0.02 Acyl-glycerophosphoglycerol (E.coli)  (cytosol)

121. Lysophospholipase L (acyl-glycerophosphoglycerol)
   H2O + 0.02 Acyl-glycerophosphoglycerol (E.coli) → Glycerophosphoglycerol + H+ + 0.36 Hexadecanoate (n-C16:0) + 0.07 Hexadecenoate (n-C16:1) + 0.5 Octadecenoate (n-C18:1) + 0.02 Tetradecanoate (n-C14:0) + 0.05 Tetradecenoate (n-C14:1)  (cytosol)
   Genes: WP_089420664.1

122. Undecaprenyl-diphosphatase
   H2O + Undecaprenyl diphosphate → H+ + Phosphate + Undecaprenyl phosphate  (cytosol)
   Genes: WP_089421621.1

123. Undecaprenol-phosphate galactosephosphotransferase
   2 H+ + Undecaprenyl phosphate + UDPgalactose → UMP + Undecaprenyl diphosphate galactose  (cytosol)

124. GDP-mannose phyrophosphatase, EC 3.6.1.21
   GDP-D-mannose + H2O → GMP + 2 H+ + D-Mannose 1-phosphate  (cytosol)

125. Mannose-1-phosphate guanylyltransferase (GDP), EC 2.7.7.22
   GDP + H+ + D-Mannose 1-phosphate → GDP-D-mannose + Phosphate  (cytosol)
   Genes: WP_089422670.1

Genes: WP_089420414.1, WP_089420926.1, WP_089419451.1, WP_089419886.1, WP_089421046.1, WP_089423055.1, WP_089423367.1, WP_089419889.1, WP_089420059.1, WP_089420286.1, WP_089420927.1, WP_089420606.1, WP_089420468.1, WP_089420266.1, WP_067296559.1, WP_089419786.1, WP_089420554.1, WP_089421073.1, WP_089422405.1, WP_089423007.1, WP_089423361.1, WP_089420561.1, WP_089423402.1, WP_089422786.1, WP_089421641.1, WP_089420562.1, WP_089422790.1, WP_089420492.1, WP_089420664.1, WP_089422670.1, WP_089422383.1, WP_089419519.1, WP_089420738.1, WP_089421509.1, WP_089420616.1, WP_089419703.1, WP_089422784.1, WP_089419433.1, WP_089421895.1, WP_089422652.1, WP_089422785.1, WP_089420618.1, WP_089419166.1, WP_089420612.1, WP_089420615.1, WP_089420611.1, WP_089420607.1, WP_089421621.1, WP_089421801.1, WP_089420617.1

Subsystem: Cell Envelope Biosynthesis